A KEGG organism pathway
Organism: Pseudomonas kermanshahensis (Prokaryotes > Bacteria > other Gammaproteobacteria > Pseudomonas)
Genes are placed on KEGG's reference pathway by orthology. The organism may not use every step.
Only part of this genome's gene assignments is listed here.

## Genes
- ffs (PZ739_19915): signal recognition particle 4.5S RNA [K01983]
- secA (PZ739_23160): preprotein translocase subunit SecA [K03070; EC 7.4.2.8]
- secB (PZ739_25960): protein-export chaperone SecB [K03071]
- secD (PZ739_04280): protein translocase subunit SecD [K03072]
- secE (PZ739_02300): preprotein translocase subunit SecE [K03073]
- secF (PZ739_04285): protein translocase subunit SecF [K03074]
- secG (PZ739_24270): preprotein translocase subunit SecG [K03075]
- secY (PZ739_02470): preprotein translocase subunit SecY [K03076]
- lepB (PZ739_22475): signal peptidase I [K03100; EC 3.4.21.89]
- lspA (PZ739_03170): signal peptidase II [K03101; EC 3.4.23.36]
- ffh (PZ739_05300): signal recognition particle protein [K03106; EC 3.6.5.4]
- ftsY (PZ739_26305): signal recognition particle-docking protein FtsY [K03110]
- tatA (PZ739_05155): twin-arginine translocase TatA/TatE family subunit [K03116]
- PZ739_25775: twin-arginine translocase TatA/TatE family subunit [K03116]
- tatB (PZ739_05150): Sec-independent protein translocase protein TatB [K03117]
- tatB (PZ739_25780): Sec-independent protein translocase protein TatB [K03117]
- tatC (PZ739_05145): twin-arginine translocase subunit TatC [K03118]
- tatC (PZ739_25785): twin-arginine translocase subunit TatC [K03118]
- yajC (PZ739_04275): preprotein translocase subunit YajC [K03210]
- yidC (PZ739_27835): membrane protein insertase YidC [K03217]

The pathway described above: Protein export - Pseudomonas kermanshahensis
KEGG pathway pkm03060
Class: Genetic Information Processing > Folding, sorting and degradation
